# Styrene degradation - Paraburkholderia terrae
KEGG pathway pter00643
Organism: Paraburkholderia terrae (Prokaryotes > Bacteria > Betaproteobacteria > Paraburkholderia)
Genes are placed on KEGG's reference pathway by orthology. The organism may not use every step.
Class: Metabolism > Xenobiotics biodegradation and metabolism

Reactions:
Homogentisate => 4-Maleylacetoacetate. Homogentisate + Oxygen <=> 4-Maleylacetoacetate (R02519, EC 1.13.11.5). Catalysed by homogentisate 1,2-dioxygenase: C2L65_12580, C2L65_26795, C2L65_26880.
4-Maleylacetoacetate <=> 4-Fumarylacetoacetate (R03181, EC 5.2.1.2). Catalysed by maleylacetoacetate isomerase: maiA (C2L65_44960), maiA (C2L65_01520).
4-Fumarylacetoacetate => Fumarate + Acetoacetate. Acetoacetate + Fumarate <=> 4-Fumarylacetoacetate + H2O (R01364, EC 3.7.1.2). Catalysed by fumarylacetoacetase: fahA (C2L65_30840), fahA (C2L65_12575); fumarylacetoacetate (FAA) hydrolase: C2L65_01075.
Lactoyl-CoA => (S)-Lactate. Lactoyl-CoA + Acetate <=> (S)-Lactate + Acetyl-CoA (R05508, EC 2.8.3.1). Catalysed by propionate CoA-transferase: C2L65_29085, C2L65_18250, C2L65_31220.
Acrylonitrile => Acrylamide. Acrylamide <=> Acrylonitrile + H2O (R05379, EC 4.2.1.84). Catalysed by nitrile hydratase subunit alpha: nthA (C2L65_20370), nthA (C2L65_17445); nitrile hydratase subunit beta: nthB (C2L65_17450), nthB (C2L65_20375).
Acrylamide => Acrylic acid. Acrylic acid + Ammonia <=> Acrylamide + H2O (R05551, EC 3.5.1.4). Catalysed by amidase: C2L65_00580, C2L65_38630, C2L65_20550, C2L65_07050, C2L65_31050, C2L65_38660, C2L65_22595.
Phenylacetaldehyde => Phenylacetic acid. Phenylacetaldehyde + NAD+ + H2O <=> Phenylacetic acid + NADH + H+ (R02536, EC 1.2.1.39). Catalysed by phenylacetaldehyde dehydrogenase: C2L65_27400, C2L65_30270, C2L65_33100, C2L65_44835.
Phenylacetonitrile => 2-Phenylacetamide. Phenylacetonitrile + H2O <=> 2-Phenylacetamide (R07854, EC 4.2.1.84). Catalysed by nitrile hydratase subunit alpha: nthA; nitrile hydratase subunit beta: nthB.
2-Phenylacetamide => Phenylacetic acid. 2-Phenylacetamide + H2O <=> Phenylacetic acid + Ammonia (R02540, EC 3.5.1.4). Catalysed by amidase: C2L65_00580, C2L65_38630, C2L65_20550, C2L65_07050, C2L65_31050, C2L65_38660, C2L65_22595.
Phenylacetonitrile => Phenylacetic acid. Phenylacetonitrile + 2 H2O <=> Phenylacetic acid + Ammonia (R07855, EC 3.5.5.1). Catalysed by nitrilase: C2L65_44220, C2L65_22405, C2L65_36050, C2L65_37265.
